Organism: Catharanthus roseus
Source: CroseusCyc enzyme list, placed on PMN pathways by enzyme name (computationally predicted pathway/genome database)

Reactions in order:
1. dehydroascorbate + 2 glutathione => L-ascorbate + glutathione disulfide (EC 1.8.5.1)
   enzyme: dehydroascorbate reductase, encoded by CRO_122694, CRO_137462, CRO_114578, CRO_114579, CRO_114597, CRO_114600, CRO_113179, CRO_108453
   follows step 4
2. 2 L-ascorbate + hydrogen peroxide + 2 H+ => 2 monodehydroascorbate radical + 2 H2O (EC 1.11.1.11)
   enzyme: L-ascorbate peroxidase, encoded by CRO_105713, CRO_105087, CRO_121131, CRO_130827, CRO_109200, CRO_123792, CRO_106954, CRO_125985
   follows step 3
3. H+ + 2 monodehydroascorbate radical + NADPH => 2 L-ascorbate + NADP+ + 2 H+ (EC 1.6.5)
   no enzyme is linked to this step in the database
4. 2 monodehydroascorbate radical => L-ascorbate + dehydroascorbate + 2 H+ (spontaneous)
   follows step 2

Genes (16): CRO_122694, CRO_137462, CRO_114578, CRO_114579, CRO_114597, CRO_114600, CRO_113179, CRO_108453, CRO_105713, CRO_105087, CRO_121131, CRO_130827, CRO_109200, CRO_123792, CRO_106954, CRO_125985

Pathway name: ascorbate glutathione cycle

Identifier: PWY-2261
Synonyms: hydrogen peroxide detoxification
Pathway class: Reactive Oxygen Species Degradation
Evidence in the reference record: computational

Summary (from the reference record of this pathway):
Many metabolic processes, including respiration, photosynthetic electron transport and oxidation of glycolate in photorespiration, generate active oxygen species such as singleton oxygen and hydrogen peroxide. The toxic singleton oxygen and hydrogen peroxide can damage membrane lipids and certain enzymes and thus interrupt the cell function. The ascorbate-glutathione cycle scavenges hydrogen peroxide. In this cycle, ascorbate and glutathione are not consumed. They transfer reducing power from NADPH and reduce hydrogen peroxide to H2O. Hydrogen peroxide is reduced to H2O by ascorbate peroxidase using ascorbate, which generates monodehydroascorbate. Monodehydroascorbate is a radical. It can be reduced to ascorbate by monodehydroascorbate reductase. If not reduced rapidly, monodehydroascorbate is disproportionated into ascorbate and dehydroascorbate. Dehydroascorbate is reduced to ascorbate by dehydroascorbate reductase using reduced glutathione as the reducing agent. Oxidized glutathione is in-turn reduced by glutathione reductase using NADPH. The ascorbate-glutathione cycle presents in at least four different subcellular locations including the cytosol, chloroplast, mitochondrion and peroxisome. Studies of the Arabidopsis enzymes of the pathway show that the same set of enzymes, including ascorbate peroxidase, monodehydroascorbate reductase and glutathione reductase, are dual targeted to chloroplast and mitochondrion[PMID 12954611].
